# Lacticaseibacillus rhamnosus WQ2

Carbohydrate-active enzymes of this genome, by CAZy family (locus or protein name [GenBank protein]).
Taxonomy ID: 47715
Lineage: cellular organisms; Bacteria; Bacillati; Bacillota; Bacilli; Lactobacillales; Lactobacillaceae; Lacticaseibacillus
Glycoside Hydrolases (GH) in 40 proteins; GlycosylTransferases (GT) in 36 proteins; Carbohydrate Esterases (CE) in 3 proteins; Carbohydrate-Binding Modules (CBM) in 6 proteins

GH1
  B4583_03110 [AQY34274.1]
  B4583_13430 [AQY36142.1]
  B4583_11220 [AQY35739.1]
  B4583_13075 [AQY36080.1]
GH2
  B4583_00020 [AQY33744.1]
  B4583_12860 [AQY36040.1]
GH3
  B4583_01065 [AQY33930.1]
  B4583_14730 [AQY36382.1]
GH4
  B4583_11345 [AQY35763.1]
GH13
  B4583_00650 [AQY33857.1]
  B4583_08405 [AQY35234.1]
  B4583_11330 [AQY35760.1]
  B4583_07995 [AQY35159.1]
GH25
  B4583_02955 [AQY34250.1]
  B4583_00100 [AQY33759.1]
  B4583_07900 [AQY35141.1]
GH25+CBM50
  B4583_05455 [AQY36451.1]
GH25+CBM50+CBM50
  B4583_03520 [AQY34350.1]
GH29
  B4583_11120 [AQY35720.1]
  B4583_07265 [AQY35033.1]
  B4583_11550 [AQY35801.1]
GH31+CBM32
  B4583_11655 [AQY35822.1]
GH32
  B4583_08415 [AQY35236.1]
GH35
  B4583_14255 [AQY36550.1]
GH36
  B4583_02775 [AQY34217.1]
  B4583_08265 [AQY35210.1]
GH38
  B4583_11235 (fragment) [AQY35742.1]
  B4583_11240 (fragment) [AQY35743.1]
  B4583_13065 [AQY36078.1]
GH59
  B4583_12865 [AQY36041.1]
  B4583_12910 [AQY36048.1]
GH65
  B4583_02490 [AQY34164.1]
GH73
  B4583_03170 [AQY34284.1]
GH78
  B4583_10020 [AQY35525.1]
GH125
  B4583_11230 [AQY35741.1]
GH170
  B4583_13255 [AQY36111.1]
  B4583_11940 [AQY35875.1]
  B4583_08250 [AQY35207.1]
GT2
  B4583_05560 (fragment) [AQY34721.1]
  B4583_00865 [AQY33895.1]
  B4583_01125 [AQY33939.1]
  B4583_03070 [AQY34267.1]
  B4583_05555 (fragment) [AQY34720.1]
  B4583_03135 [AQY34279.1]
  B4583_14020 [AQY36249.1]
  B4583_14090 [AQY36263.1]
  B4583_08105 [AQY35179.1]
  B4583_14010 [AQY36247.1]
  B4583_14015 [AQY36248.1]
GT4
  B4583_03540 [AQY34354.1]
  B4583_01890 [AQY34058.1]
  B4583_01885 [AQY34057.1]
  B4583_05800 [AQY34767.1]
  B4583_05795 (fragment) [AQY36454.1]
  B4583_09255 [AQY35386.1]
  B4583_08110 [AQY35180.1]
  B4583_14315 [AQY36305.1]
  B4583_14310 [AQY36304.1]
  B4583_09260 [AQY35387.1]
  B4583_08095 [AQY35177.1]
  B4583_12210 [AQY35923.1]
GT5
  B4583_08005 [AQY35161.1]
GT8
  B4583_02760 [AQY34214.1]
  B4583_02765 [AQY34215.1]
GT28
  B4583_04270 [AQY34479.1]
GT35
  B4583_08000 [AQY35160.1]
GT51
  B4583_01655 [AQY34036.1]
  B4583_06765 [AQY34952.1]
  B4583_05295 [AQY36449.1]
GT111
  B4583_08115 [AQY35181.1]
GT113
  B4583_08100 [AQY35178.1]
GT119
  B4583_04495 [AQY34521.1]
  B4583_03785 [AQY34394.1]
GT125
  B4583_08130 [AQY35184.1]
CE4
  B4583_07850 [AQY35132.1]
CE9
  B4583_07195 [AQY35021.1]
  B4583_14245 [AQY36293.1]
CBM34+GH13
  B4583_02485 [AQY34163.1]
CBM48+GH13
  B4583_08020 [AQY35164.1]
CBM50
  B4583_04780 [AQY34576.1]